Upstream protein: TRIM72
Organism: Homo sapiens
Modification: phosphorylation
Evidence: text mining, prediction, high-throughput screens or automatic expansion of pathway diagrams; not curated as such by hand; the effect may be indirect
Protein name: Tripartite motif-containing protein 72

Proteins and sites reported downstream:
RELA: Ser536 [REACH; PMID 33440658]